Target: Mus81
Organism: Rattus norvegicus (translated from human by orthology)
Identifier: Q4KM32
Protein name: Structure-specific endonuclease subunit MUS81

Regulation collected from pathway and interaction resources:
- A0A0G2K8L3 acts on Mus81 [HINT, HPRD, PhosphoPoint, SPIKE; PMID 11073977, 11741546, 16189514]
- Csnk2a1 (Casein kinase II subunit alpha) activates Mus81 [PhosphoSite, SIGNOR; PMID 29850896, 31114910]
- A6K3M4 activates Mus81 [SPIKE; PMID 18469862]
- Rad54l activates Mus81 [SPIKE; PMID 19017809]
- Signalling regulators without a cited paper, each activates Mus81: Atrx, Blm [Wang]
- A0A0G2JSI8 regulates transcription of Mus81 [HTRIdb; PMID 20610535]
- Foxp3 regulates transcription of Mus81 [HTRIdb; PMID 20554955]
- Nr1i2 (Nuclear receptor subfamily 1 group I member 2) induces transcription of Mus81 [HTRI, HTRIdb, DoRothEA confidence D; PMID 19129222]
- Phosphorylation at Ser87 by Csnk2a1 [PhosphoSite, SIGNOR; PMID 29850896]
- Binding partners, no direction known: Eme1 [BioGRID, DIP, HINT, HPRD, IntAct, Lit-BM-17, SPIKE; PMID 12721304, 18413719, 21962513, 29738624, 19017809, 12686547, 14617801, 17289582, 19596236, 24733841, 25319828, 28575661, 33961781, 19363487, 25224045, 16189514, 18469862]; Slx4 [BioGRID, HINT, HPRD, HuRI, IntAct, Lit-BM-17; PMID 29850896, 19595721, 19596235, 19596236, 24012755, 25224045, 29892012, 32296183, 21240275, 22902628, 23093618, 23994477, 25533185]